UMP biosynthesis via salvage pathway in Citrobacter arsenatis

Class: Pyrimidine metabolism. Proteins placed by automatic annotation (unreviewed entries).

Sub-pathway: UMP from uridine
Step 1 of 1: uridine/cytidine kinase (EC 2.7.1.48). Genes: udk (E1B03_17135, A0A4V1AAE4)
  cytidine + ATP = CMP + ADP + H(+) [RHEA:24674]
  uridine + ATP = UMP + ADP + H(+) [RHEA:16825]

Sub-pathway: uracil from uridine (phosphorylase route)
Step 1 of 1: uridine phosphorylase (EC 2.4.2.3); pyrimidine-nucleoside phosphorylase (EC 2.4.2.2). Genes: E1B03_01520 (A0A4P6WH51)
  uridine + phosphate = alpha-D-ribose 1-phosphate + uracil [RHEA:24388]

Sub-pathway: UMP from uracil
Step 1 of 1: uracil phosphoribosyltransferase (EC 2.4.2.9). Genes: upp (E1B03_19415, A0A4P6WQK1)
  UMP + diphosphate = 5-phospho-alpha-D-ribose 1-diphosphate + uracil [RHEA:13017]
